Carnitine biosynthesis in Carassius auratus

Class: Amine and polyamine biosynthesis. Proteins placed by automatic annotation (unreviewed entries).

Member: trimethyllysine dioxygenase (EC 1.14.11.8). Genes: LOC113038284 (A0A6P6IUE5), LOC113063911 (A0A6P6M2R2)
  N(6),N(6),N(6)-trimethyl-L-lysine + 2-oxoglutarate + O2 = (3S)-3-hydroxy-N(6),N(6),N(6)-trimethyl-L-lysine + succinate + CO2 [RHEA:14181]
Member: gamma-butyrobetaine dioxygenase (EC 1.14.11.1). Genes: LOC113051502 (A0A6P6KG65), LOC113052336 (A0A6P6KN69), bbox1 (A0A6P6PR92)
  4-(trimethylamino)butanoate + 2-oxoglutarate + O2 = carnitine + succinate + CO2 [RHEA:24028]
